Hydrolases: acting on acid anhydrides (EC 3.6) in the metabolic network seed_Seed189518_1 of Leptospira interrogans serogroup Icterohaemorrhagiae serovar Lai (strain 56601)

- diphosphate phosphohydrolase (rxn00001): diphosphate + H2O => H(+) + 2 phosphate [cytoplasm]. Genes: peg.4039. EC 3.6.1.1
- 2'-Deoxyguanosine 5'-triphosphate diphosphohydrolase (rxn01351): dGTP + H2O => diphosphate + H(+) + dGMP [cytoplasm]. Genes: peg.4062. EC 3.6.1.55, 3.6.1.8
- 2'-Deoxyinosine-5'-triphosphate pyrophosphohydrolase (rxn02518): dITP + H2O => diphosphate + dIMP + H(+) [cytoplasm]. Genes: peg.4062. EC 3.6.1.66, 3.6.1.9
- Phosphoribosyl-ATP pyrophosphohydrolase (rxn02834): 1-(5-phospho-beta-D-ribosyl)-ATP + H2O => diphosphate + H(+) + 1-(5-phospho-beta-D-ribosyl)-5'-AMP [cytoplasm]. Genes: peg.4439 and peg.551. EC 3.6.1.31
- UDP-2,3-bis[(3R)-3-hydroxymyristoyl]-alpha-D-glucosamine 2,3-bis[(3R)-3-hydroxymyristoyl]-beta-D-glucosaminyl 1-phosphate phosphohydrolase (rxn03130): UDP-2-N,3-O-bis[(3R)-3-hydroxytetradecanoyl]-alpha-D-glucosamine + H2O => UMP + 2 H(+) + 2-N,3-O-bis[(3R)-3-hydroxytetradecanoyl]-alpha-D-glucosaminyl 1-phosphate [cytoplasm]. EC 3.6.1.54
- ATP phosphohydrolase (rxn00062): ATP + H2O => ADP + H(+) + phosphate [cytoplasm]. EC 3.6.4.13, 5.6.2.4, 3.6.4.12, 5.6.2.3
- XTP pyrophosphohydrolase (rxn01962): XTP + H2O => XMP + diphosphate + H(+) [cytoplasm]. Genes: peg.4062. EC 3.6.1.66, 3.6.1.9
- GTP diphosphohydrolase (diphosphate-forming) (rxn00301): GTP + H2O => GMP + diphosphate + H(+) [cytoplasm]. Genes: peg.4062. EC 3.6.1.55, 3.6.1.9, 3.6.1.8
- Uridine triphosphate pyrophosphohydrolase (rxn00463): UTP + H2O => diphosphate + UMP + H(+) [cytoplasm]. Genes: peg.4062. EC 3.6.1.9
- Inosine 5'-triphosphate pyrophosphohydrolase (rxn00514): ITP + H2O => IMP + diphosphate + H(+) [cytoplasm]. Genes: peg.4062. EC 3.6.1.66, 3.6.1.9
- undecaprenyl-diphosphate phosphohydrolase (rxn03901): di-trans,octa-cis-undecaprenyl diphosphate + H2O => all-trans-undecaprenyl phosphate + H(+) + phosphate [cytoplasm]. Genes: peg.2511. EC 3.6.1.27
- 3-Phospho-D-glyceroyl phosphate phosphohydrolase (rxn01103): (2R)-3-phospho-glyceroyl phosphate + H2O => H(+) + (2R)-3-phosphoglycerate + phosphate [cytoplasm]. Genes: peg.3974. EC 3.6.1.7
- Acetyl phosphate phosphohydrolase (rxn00227): acetyl phosphate + H2O => H(+) + acetate + phosphate [cytoplasm]. Genes: peg.3974. EC 3.6.1.7
- dUTP nucleotidohydrolase (rxn01519): dUTP + H2O => diphosphate + H(+) + dUMP [cytoplasm]. Genes: peg.1119 or peg.4062. EC 3.6.1.23
